Pathway: Flagellar assembly - Kosakonia pseudosacchari
KEGG pathway kpse02040
Organism: Kosakonia pseudosacchari (Prokaryotes > Bacteria > Enterobacteria > Kosakonia)
The steps and any description are KEGG's general ones. This genome's genes are matched to them by orthology.
Class: Cellular Processes > Cell motility

Genes:
* IP581_00245: flagellar protein FlhE [K03516]
* IP581_01560: amino acid ABC transporter substrate-binding protein [K02424]
* IP581_02980: FliA/WhiG family RNA polymerase sigma factor [K02405]
* IP581_07375: flagellin FliC [K02406]
* flgN (IP581_08825): flagella biosynthesis chaperone FlgN [K02399]
* flgM (IP581_08830): anti-sigma-28 factor FlgM [K02398]
* flgA (IP581_08835): flagellar basal body P-ring formation protein FlgA [K02386]
* flgB (IP581_08840): flagellar basal body rod protein FlgB [K02387]
* flgC (IP581_08845): flagellar basal body rod protein FlgC [K02388]
* flgD (IP581_08850): flagellar hook assembly protein FlgD [K02389]
* flgE (IP581_08855): flagellar hook protein FlgE [K02390]
* IP581_08860: flagellar basal body rod protein FlgF [K02391]
* flgG (IP581_08865): flagellar basal-body rod protein FlgG [K02392]
* flgH (IP581_08870): flagellar basal body L-ring protein FlgH [K02393]
* IP581_08875: flagellar basal body P-ring protein FlgI [K02394]
* flgJ (IP581_08880): flagellar assembly peptidoglycan hydrolase FlgJ [K02395]
* flgK (IP581_08885): flagellar hook-associated protein FlgK [K02396]
* flgL (IP581_08890): flagellar hook-associated protein FlgL [K02397]
* IP581_09895: flagellin [K02406]
* IP581_13680: flagellar protein FlhE [K03516]
* flhA (IP581_13685): flagellar biosynthesis protein FlhA [K02400]
* flhB (IP581_13690): flagellar type III secretion system protein FlhB [K02401]
* motB (IP581_13765): flagellar motor protein MotB [K02557]
* motA (IP581_13770): flagellar motor stator protein MotA [K02556]
* flhC (IP581_13775): flagellar transcriptional regulator FlhC [K02402]
* flhD (IP581_13780): flagellar transcriptional regulator FlhD [K02403]
* tcyJ (IP581_13920): cystine ABC transporter substrate-binding protein [K02424]
* fliZ (IP581_13925): flagella biosynthesis regulatory protein FliZ [K02425]
* IP581_13930: RNA polymerase sigma factor FliA [K02405]
* IP581_13965: flagellin FliC [K02406]
* IP581_13970: flagellin FliC [K02406]
* IP581_13975: flagellin FliC [K02406]
* fliD (IP581_13980): flagellar filament capping protein FliD [K02407]
* fliS (IP581_13985): flagellar export chaperone FliS [K02422]
* fliT (IP581_13990): flagella biosynthesis regulatory protein FliT [K02423]
* fliE (IP581_14030): flagellar hook-basal body complex protein FliE [K02408]
* fliF (IP581_14035): flagellar M-ring protein FliF [K02409]
* fliG (IP581_14040): flagellar motor switch protein FliG [K02410]
* fliH (IP581_14045): flagellar assembly protein FliH [K02411]
* fliI (IP581_14050): flagellum-specific ATP synthase FliI [K02412; EC 7.4.2.8]
* fliJ (IP581_14055): flagella biosynthesis chaperone FliJ [K02413]
* fliK (IP581_14060): flagellar hook length control protein FliK [K02414]
* fliL (IP581_14065): flagellar basal body-associated protein FliL [K02415]
* fliM (IP581_14070): flagellar motor switch protein FliM [K02416]
* fliN (IP581_14075): flagellar motor switch protein FliN [K02417]
* fliO (IP581_14080): flagellar type III secretion system protein FliO [K02418]
* fliP (IP581_14085): flagellar type III secretion system pore protein FliP [K02419]
* fliQ (IP581_14090): flagellar biosynthesis protein FliQ [K02420]
* fliR (IP581_14095): flagellar type III secretion system protein FliR [K02421]
* IP581_17375: flagellar transcriptional regulator FlhD [K02403]
* flhC (IP581_17380): flagellar transcriptional regulator FlhC [K02402]
* fliR (IP581_17390): flagellar type III secretion system protein FliR [K02421]
* fliQ (IP581_17395): flagellar biosynthesis protein FliQ [K02420]
* fliP (IP581_17400): flagellar type III secretion system pore protein FliP [K02419]
* fliO (IP581_17405): flagellar biosynthetic protein FliO [K02418]
* fliN (IP581_17410): flagellar motor switch protein FliN [K02417]
* fliM (IP581_17415): flagellar motor switch protein FliM [K02416]
* fliL (IP581_17420): flagellar basal body-associated protein FliL [K02415]
* IP581_17425: flagellar hook-length control protein FliK [K02414]
* fliJ (IP581_17430): flagellar export protein FliJ [K02413]
* fliI (IP581_17435): flagellum-specific ATP synthase FliI [K02412; EC 7.4.2.8]
* fliH (IP581_17440): flagellar assembly protein FliH [K02411]
* fliG (IP581_17445): flagellar motor switch protein FliG [K02410]
* fliF (IP581_17450): flagellar M-ring protein FliF [K02409]
* fliE (IP581_17455): flagellar hook-basal body complex protein FliE [K02408]
* flhB (IP581_17480): flagellar type III secretion system protein FlhB [K02401]
* flhA (IP581_17485): flagellar biosynthesis protein FlhA [K02400]
* IP581_17490: flagellar protein FlhE [K03516]
* IP581_17495: flagellar protein FliT [K02423]
* fliS (IP581_17500): flagellar export chaperone FliS [K02422]
* fliD (IP581_17505): flagellar filament capping protein FliD [K02407]
* IP581_17510: FliC/FljB family flagellin [K02406]
* motB (IP581_17535): flagellar motor protein MotB [K02557]
* motA (IP581_17540): flagellar motor stator protein MotA [K02556]
* flhC (IP581_17545): flagellar transcriptional regulator FlhC [K02402]
* flhD (IP581_17550): flagellar transcriptional regulator FlhD [K02403]
* IP581_17555: RNA polymerase sigma factor FliA [K02405]
* flgL (IP581_17565): flagellar hook-associated protein FlgL [K02397]
* flgK (IP581_17570): flagellar hook-associated protein FlgK [K02396]
* flgJ (IP581_17575): flagellar assembly peptidoglycan hydrolase FlgJ [K02395]
* IP581_17580: flagellar basal body P-ring protein FlgI [K02394]
* flgH (IP581_17585): flagellar basal body L-ring protein FlgH [K02393]
* flgG (IP581_17590): flagellar basal-body rod protein FlgG [K02392]
* IP581_17595: flagellar basal body rod protein FlgF [K02391]
* flgE (IP581_17600): flagellar hook protein FlgE [K02390]
* IP581_17605: flagellar biosynthesis protein FlgD [K02389]
* flgC (IP581_17610): flagellar basal body rod protein FlgC [K02388]
* flgB (IP581_17615): flagellar basal body rod protein FlgB [K02387]
* flgA (IP581_17620): flagellar basal body P-ring formation protein FlgA [K02386]
* flgM (IP581_17625): flagellar biosynthesis anti-sigma factor FlgM [K02398]
* flgN (IP581_17630): flagellar export chaperone FlgN [K02399]
* rpoD (IP581_19840): RNA polymerase sigma factor RpoD [K03086]
* rpoN (IP581_20670): RNA polymerase factor sigma-54 [K03092]

Related pathways:
* Bacterial chemotaxis; Bacterial secretion system
